Organism: Rubrivivax gelatinosus IL144, genome GCF_000284255.1 (Betaproteobacteria); 9 of 12 orthologous groups of one pathway present.

- AtpA, FoF1-type ATP synthase, alpha subunit (COG0056; EC 7.1.2.2): RGE_RS01100 (WP_014426461.1, 517 aa)
  ATP + H2O + 4 H(+)(in) = ADP + phosphate + 5 H(+)(out)
- AtpD, FoF1-type ATP synthase, beta subunit (COG0055; EC 7.1.2.2): RGE_RS01090 (WP_014426459.1, 466 aa)
  ATP + H2O + 4 H(+)(in) = ADP + phosphate + 5 H(+)(out)
- AtpG, FoF1-type ATP synthase, gamma subunit (COG0224; EC 7.1.2.2): RGE_RS01095 (WP_014426460.1, 292 aa)
  ATP + H2O + 4 H(+)(in) = ADP + phosphate + 5 H(+)(out)
- AtpH, FoF1-type ATP synthase, delta subunit (COG0712; EC 7.1.2.2): RGE_RS01105 (WP_014426462.1, 176 aa)
  ATP + H2O + 4 H(+)(in) = ADP + phosphate + 5 H(+)(out)
- AtpC, FoF1-type ATP synthase, epsilon subunit (COG0355; EC 7.1.2.2): RGE_RS01085 (WP_009858588.1, 139 aa)
  ATP + H2O + 4 H(+)(in) = ADP + phosphate + 5 H(+)(out)
- AtpB, FoF1-type ATP synthase, membrane subunit a (COG0356; EC 7.1.2.2): RGE_RS01120 (WP_014426463.1, 290 aa)
  ATP + H2O + 4 H(+)(in) = ADP + phosphate + 5 H(+)(out)
- AtpF, FoF1-type ATP synthase, membrane subunit b or b' (COG0711; EC 7.1.2.2): RGE_RS01110 (WP_009858583.1, 156 aa)
  ATP + H2O + 4 H(+)(in) = ADP + phosphate + 5 H(+)(out)
- AtpE, FoF1-type ATP synthase, membrane subunit c/Archaeal/vacuolar-type H+-ATPase, subunit K (COG0636; EC 7.1.2.2): RGE_RS01115 (WP_173391631.1, 88 aa)
  ATP + H2O + 4 H(+)(in) = ADP + phosphate + 5 H(+)(out)
- AtpI, FoF1-type ATP synthase accessory protein AtpI (COG3312; EC 7.1.2.2): RGE_RS01125 (WP_014426464.1, 159 aa)
  ATP + H2O + 4 H(+)(in) = ADP + phosphate + 5 H(+)(out)
Not found in this genome: AtpZ (COG5336), Atp1 (COG5756), AtpR (COG5757)

Pathway or system: FoF1-type ATP synthase.
